Tetrahydrofolate interconversion in Galleria mellonella

Class: One-carbon metabolism. Proteins placed by automatic annotation (unreviewed entries).

Member: methenyltetrahydrofolate cyclohydrolase (EC 3.5.4.9); formate--tetrahydrofolate ligase (EC 6.3.4.3). Genes: LOC113519600 (A0A6J1WW25)
  (6R)-5,10-methenyltetrahydrofolate + H2O = (6R)-10-formyltetrahydrofolate + H(+) [RHEA:23700]
  (6S)-5,6,7,8-tetrahydrofolate + formate + ATP = (6R)-10-formyltetrahydrofolate + ADP + phosphate [RHEA:20221]
Other members. Genes: LOC113512910 (A0A6J1WFQ7)
